Organism: Burkholderia pseudomallei K96243. Proteins placed by automatic annotation (unreviewed entries).

Sub-pathway: (S)-tetrahydrodipicolinate from L-aspartate
Step 1 of 4: aspartate kinase (EC 2.7.2.4). Genes: ask (BPSL2239, Q63ST2)
  L-aspartate + ATP = 4-phospho-L-aspartate + ADP [RHEA:23776]
Step 2 of 4: aspartate-semialdehyde dehydrogenase (EC 1.2.1.11). Genes: asd (BPSS1704, Q63JL3)
  L-aspartate 4-semialdehyde + phosphate + NADP(+) = 4-phospho-L-aspartate + NADPH + H(+) [RHEA:24284]
Step 3 of 4: 4-hydroxy-tetrahydrodipicolinate synthase (EC 4.3.3.7). Genes: dapA (BPSL2258, Q63SR2), dapA (BPSL0346, Q63Y42)
  L-aspartate 4-semialdehyde + pyruvate = (2S,4S)-4-hydroxy-2,3,4,5-tetrahydrodipicolinate + H2O + H(+) [RHEA:34171]

Sub-pathway: L-lysine from DL-2,6-diaminopimelate
Step 1 of 1: diaminopimelate decarboxylase (EC 4.1.1.20). Genes: lysA (BPSL3176, Q63Q48)
  meso-2,6-diaminopimelate + H(+) = L-lysine + CO2 [RHEA:15101]

Pathway: L-lysine biosynthesis via DAP pathway (amino-acid biosynthesis) in Burkholderia pseudomallei K96243.
